A KEGG organism pathway
Organism: Staphylococcus hominis (Prokaryotes > Bacteria > Bacilli > Staphylococcus)
Derived from the reference map by orthology, which does not show that the pathway is active here.

[Reaction sequence 1]
(1) Nitrate <=> Nitrite. Nitrite + Acceptor + H2O <=> Nitrate + Reduced acceptor (R00798, EC 1.7.99.-). Catalysed by nitrate reductase / nitrite oxidoreductase, alpha subunit: EGX58_06745; nitrate reductase / nitrite oxidoreductase, beta subunit: narH (EGX58_06750); nitrate reductase gamma subunit: narI (EGX58_06760).
(2) Nitrite => Ammonia. Ammonia + 3 NAD+ + 2 H2O <=> Nitrite + 3 NADH + 3 H+ (R00787, EC 1.7.1.4). Catalysed by nitrite reductase [NAD(P)H] small subunit: nirD (EGX58_06735); nitrite reductase [NAD(P)H] large subunit: EGX58_06730. Alternatively: Ammonia + 3 NADP+ + 2 H2O <=> Nitrite + 3 NADPH + 3 H+ (R00789, EC 1.7.1.4). Catalysed by nitrite reductase [NAD(P)H] small subunit: nirD; nitrite reductase [NAD(P)H] large subunit: EGX58_06730.

[Further reactions]
- Nitrate => Nitrite. Nitrate + Hydroquinone <=> Nitrite + Quinone + H2O (R09497, EC 1.7.5.1). Catalysed by nitrate reductase / nitrite oxidoreductase, alpha subunit: EGX58_06745; nitrate reductase / nitrite oxidoreductase, beta subunit: narH; nitrate reductase gamma subunit: narI.
- Carbamoyl phosphate => Carbamate. ATP + Carbamate <=> ADP + Carbamoyl phosphate (R01395, EC 2.7.2.2). Catalysed by carbamate kinase: arcC (EGX58_05215).
- Ammonia => L-Glutamine. ATP + L-Glutamate + Ammonia <=> ADP + Orthophosphate + L-Glutamine (R00253, EC 6.3.1.2). Catalysed by glutamine synthetase: glnA (EGX58_00235).
- L-Glutamate <=> Ammonia. L-Glutamate + NAD+ + H2O <=> 2-Oxoglutarate + Ammonia + NADH + H+ (R00243, EC 1.4.1.2). Catalysed by glutamate dehydrogenase: EGX58_02030.
- L-Glutamate <=> Ammonia. L-Glutamate + NADP+ + H2O <=> 2-Oxoglutarate + Ammonia + NADPH + H+ (R00248, EC 1.4.1.13). Catalysed by glutamate synthase (NADPH) large chain: EGX58_04030; glutamate synthase (NADPH) small chain: EGX58_04025.
- L-Glutamine => L-Glutamate. 2 L-Glutamate + NADP+ <=> L-Glutamine + 2-Oxoglutarate + NADPH + H+ (R00114, EC 1.4.1.13). Catalysed by glutamate synthase (NADPH) large chain: EGX58_04030; glutamate synthase (NADPH) small chain: EGX58_04025.

The pathway described above: Nitrogen metabolism - Staphylococcus hominis
KEGG pathway shom00910
Class: Metabolism > Energy metabolism
